Pentose and glucuronate interconversion in Flavobacterium salmonis

Class: Carbohydrate metabolism. Proteins placed by automatic annotation (unreviewed entries).

Member: glucuronate isomerase (EC 5.3.1.12). Genes: uxaC (FLAT13_02210, A0A6V6YY45)
  D-glucuronate = D-fructuronate [RHEA:13049]
  aldehydo-D-galacturonate = keto-D-tagaturonate [RHEA:27702]
Member: mannonate dehydratase (EC 4.2.1.8). Genes: uxuA (FLAT13_00364, A0A6V6YNJ3), uxuA (FLAT13_02509, A0A6V6YZP3), uxuA (FLAT13_03591, A0A6V6Z569)
  D-mannonate = 2-dehydro-3-deoxy-D-gluconate + H2O [RHEA:20097]
Member: glucuronate isomerase (EC 5.3.1.12). Genes: uxaC (FLAT13_02508, A0A6V6YZY6)
  aldehydo-D-galacturonate = keto-D-tagaturonate [RHEA:27702]
  D-glucuronate = D-fructuronate [RHEA:13049]
